Amino acid metabolism > degradation > aromatic amino acid
Coffea canephora, MapMan bin assignment (PLAZA 5.0)

Identifier: 4.2.8
Parent bin: Amino acid metabolism > degradation
Child terms with annotated genes: Amino acid metabolism > degradation > aromatic amino acid > aromatic-amino-acid aminotransferase (1); Amino acid metabolism > degradation > aromatic amino acid > aromatic amino acid decarboxylase (8); Amino acid metabolism > degradation > aromatic amino acid > tyrosine (9)

Amino acid metabolism > degradation > aromatic amino acid > aromatic-amino-acid aminotransferase (1):
- Cc04_g03660

Amino acid metabolism > degradation > aromatic amino acid > aromatic amino acid decarboxylase (8):
Cc05_g04750, Cc11_g06290, Cc09_g08450, Cc00_g21470, Cc09_g08440, Cc05_g04740, Cc01_g17720, Cc00_g35290

Amino acid metabolism > degradation > aromatic amino acid > tyrosine (9):
Cc02_g36720, Cc02_g36740, Cc02_g36750, Cc02_g36760, Cc05_g07600, Cc05_g07610, Cc05_g11510, Cc05_g11710, Cc09_g00910
